A KEGG organism pathway
Organism: Collinsella sp. zg1085 (Prokaryotes > Bacteria > Actinomycetota > Collinsella)
The steps and any description are KEGG's general ones. This genome's genes are matched to them by orthology.

Reactions:
  L-Glutamate <=> Ammonia + 2-Oxoglutarate. L-Glutamate + NADP+ + H2O <=> 2-Oxoglutarate + Ammonia + NADPH + H+ (R00248, EC 1.4.1.13, 1.4.1.4). Catalysed by glutamate dehydrogenase (NADP+): gdhA (KPC83_03485); glutamate synthase (NADPH) small chain: gltA (KPC83_00275).
  L-Glutamine + 2-Oxoglutarate => L-Glutamate. 2 L-Glutamate + NADP+ <=> L-Glutamine + 2-Oxoglutarate + NADPH + H+ (R00114, EC 1.4.1.13). Catalysed by glutamate synthase (NADPH) small chain: gltA.
  L-Glutamate => L-Glutamine. ATP + L-Glutamate + Ammonia <=> ADP + Orthophosphate + L-Glutamine (R00253, EC 6.3.1.2). Catalysed by glutamine synthetase: KPC83_01310, KPC83_01455.
  L-Glutamine => D-Glucosamine 6-phosphate. L-Glutamine + D-Fructose 6-phosphate <=> L-Glutamate + D-Glucosamine 6-phosphate (R00768, EC 2.6.1.16). Catalysed by glutamine---fructose-6-phosphate transaminase (isomerizing): glmS (KPC83_00860).
  L-Glutamine => 5-Phosphoribosylamine. 5-Phosphoribosylamine + Diphosphate + L-Glutamate <=> L-Glutamine + 5-Phospho-alpha-D-ribose 1-diphosphate + H2O (R01072, EC 2.4.2.14). Catalysed by amidophosphoribosyltransferase: purF (KPC83_00160).
  L-Alanine <=> Pyruvate. L-Alanine + 2-Oxoglutarate <=> Pyruvate + L-Glutamate (R00258, EC 2.6.1.2). Catalysed by alanine-synthesizing transaminase: KPC83_05235.
  L-Aspartate <=> Oxaloacetate. L-Aspartate + 2-Oxoglutarate <=> Oxaloacetate + L-Glutamate (R00355, EC 2.6.1.1). Catalysed by aspartate aminotransferase: KPC83_00540.
  L-Asparagine => L-Aspartate. L-Asparagine + H2O <=> L-Aspartate + Ammonia (R00485, EC 3.5.1.1). Catalysed by L-asparaginase: KPC83_06580.
  L-Aspartate => N6-(1,2-Dicarboxyethyl)-AMP. GTP + IMP + L-Aspartate <=> GDP + Orthophosphate + N6-(1,2-Dicarboxyethyl)-AMP (R01135, EC 6.3.4.4). Catalysed by adenylosuccinate synthase: KPC83_00105.
  N6-(1,2-Dicarboxyethyl)-AMP => Fumarate. N6-(1,2-Dicarboxyethyl)-AMP <=> Fumarate + AMP (R01083, EC 4.3.2.2). Catalysed by adenylosuccinate lyase: KPC83_06870.
  L-Aspartate => N-Carbamoyl-L-aspartate. Carbamoyl phosphate + L-Aspartate <=> Orthophosphate + N-Carbamoyl-L-aspartate (R01397, EC 2.1.3.2). Catalysed by aspartate carbamoyltransferase catalytic subunit: KPC83_03655.
  L-Aspartate => N-(L-Arginino)succinate. ATP + L-Citrulline + L-Aspartate <=> AMP + Diphosphate + N-(L-Arginino)succinate (R01954, EC 6.3.4.5). Catalysed by argininosuccinate synthase: KPC83_05090.
  N-(L-Arginino)succinate => Fumarate. N-(L-Arginino)succinate <=> Fumarate + L-Arginine (R01086, EC 4.3.2.1). Catalysed by argininosuccinate lyase: argH (KPC83_05085).

This pathway is Alanine, aspartate and glutamate metabolism - Collinsella sp. zg1085.
KEGG pathway coll00250
Class: Metabolism > Amino acid metabolism
